Organism: Malurus cyaneus samueli. Proteins placed by automatic annotation (unreviewed entries).

Sub-pathway: D-glyceraldehyde 3-phosphate and acetaldehyde from 2-deoxy-alpha-D-ribose 1-phosphate
Step 2 of 2: deoxyribose-phosphate aldolase (EC 4.1.2.4). Genes: ENSMCSG00000016016.1 (A0A8C5UJ39)
  2-deoxy-D-ribose 5-phosphate = D-glyceraldehyde 3-phosphate + acetaldehyde [RHEA:12821]

Pathway: 2-deoxy-D-ribose 1-phosphate degradation (carbohydrate degradation) in Malurus cyaneus samueli.
